Organism: Pseudorhizobium flavum. Proteins placed by automatic annotation (unreviewed entries).

Sub-pathway: isocitrate from oxaloacetate
Step 1 of 2: citrate synthase (unknown stereospecificity) (EC 2.3.3.16); citrate (Si)-synthase (EC 2.3.3.1). Genes: HNQ75_001353 (A0A7W9YWQ6)
  oxaloacetate + acetyl-CoA + H2O = citrate + CoA + H(+) [RHEA:16845]
Step 2 of 2: aconitate hydratase (EC 4.2.1.3); 2-methylisocitrate dehydratase (EC 4.2.1.99). Genes: HNQ75_002140 (A0A7W9YXJ9)
  citrate = D-threo-isocitrate [RHEA:10336]
  (2S,3R)-3-hydroxybutane-1,2,3-tricarboxylate = 2-methyl-cis-aconitate + H2O [RHEA:17941]

Sub-pathway: succinate from succinyl-CoA (ligase route)
Step 1 of 1: succinate--CoA ligase (ADP-forming) (EC 6.2.1.5); succinate--CoA ligase (GDP-forming) (EC 6.2.1.4). Genes: sucD (HNQ75_002091, A0A7W9YZV4)
  succinate + ATP + CoA = succinyl-CoA + ADP + phosphate [RHEA:17661]
  GTP + succinate + CoA = succinyl-CoA + GDP + phosphate [RHEA:22120]
Step 1 of 1: succinate--CoA ligase (ADP-forming) (EC 6.2.1.5); succinate--CoA ligase (GDP-forming) (EC 6.2.1.4); malate--CoA ligase (EC 6.2.1.9). Genes: sucC (HNQ75_002092, A0A7W9YXB0)
  succinate + ATP + CoA = succinyl-CoA + ADP + phosphate [RHEA:17661]
  GTP + succinate + CoA = succinyl-CoA + GDP + phosphate [RHEA:22120]
  (S)-malate + ATP + CoA = (S)-malyl-CoA + ADP + phosphate [RHEA:26193]

Sub-pathway: fumarate from succinate (eukaryal route)
Step 1 of 1: succinate dehydrogenase (EC 1.3.5.1). Genes: HNQ75_002096 (A0A7W9YYS2), HNQ75_002097 (A0A7X0DCU0)
  a quinone + succinate = fumarate + a quinol [RHEA:40523]

Sub-pathway: (S)-malate from fumarate
Step 1 of 1: fumarate hydratase (EC 4.2.1.2). Genes: fumC (HNQ75_000811, A0A7W9YV08)
  (S)-malate = fumarate + H2O [RHEA:12460]

Not placed at a step:
Other members. Genes: HNQ75_002098 (A0A7X0DCP1), HNQ75_004485 (A0A7X0DFU7)

Pathway: tricarboxylic acid cycle (carbohydrate metabolism) in Pseudorhizobium flavum.
